# Citrate cycle (TCA cycle) - Pelagerythrobacter marinus
KEGG pathway pmas00020
Organism: Pelagerythrobacter marinus (Prokaryotes > Bacteria > Alphaproteobacteria > Pelagerythrobacter)
Genes are placed on KEGG's reference pathway by orthology. The organism may not use every step.
Only part of this genome's gene assignments is listed here.
Class: Metabolism > Carbohydrate metabolism

The citrate cycle (TCA cycle, Krebs cycle) is an important aerobic pathway for the final steps of the oxidation of carbohydrates and fatty acids. The cycle starts with acetyl-CoA, the activated form of acetate, derived from glycolysis and pyruvate oxidation for carbohydrates and from beta oxidation of fatty acids. The two-carbon acetyl group in acetyl-CoA is transferred to the four-carbon compound of oxaloacetate to form the six-carbon compound of citrate. In a series of reactions two carbons in citrate are oxidized to CO2 and the reaction pathway supplies NADH for use in the oxidative phosphorylation and other metabolic processes. The pathway also supplies important precursor metabolites including 2-oxoglutarate. At the end of the cycle the remaining four-carbon part is transformed back to oxaloacetate. According to the genome sequence data, many organisms seem to lack genes for the full cycle, but contain genes for specific segments.

Citrate cycle (TCA cycle, Krebs cycle) (module M00009, complete in this genome):
(1) Acetyl-CoA + Oxaloacetate <=> Citrate. Citrate + CoA <=> Acetyl-CoA + H2O + Oxaloacetate (R00351, EC 2.3.3.1). Catalysed by citrate synthase: NCF86_07970.
(2) Citrate <=> Isocitrate. Citrate <=> cis-Aconitate + H2O (R01325, EC 4.2.1.3). Catalysed by aconitate hydratase: acnA (NCF86_14960). Then: Isocitrate <=> cis-Aconitate + H2O (R01900, EC 4.2.1.3). Catalysed by aconitate hydratase: acnA. Alternatively: Citrate <=> Isocitrate (R01324, EC 4.2.1.3). Catalysed by aconitate hydratase: acnA.
(3) Isocitrate => 2-Oxoglutarate. Isocitrate + NADP+ <=> Oxalosuccinate + NADPH + H+ (R01899, EC 1.1.1.42). Catalysed by isocitrate dehydrogenase: NCF86_03030. Then: Oxalosuccinate <=> 2-Oxoglutarate + CO2 (R00268, EC 1.1.1.42). Catalysed by isocitrate dehydrogenase: NCF86_03030. Alternatively: Isocitrate + NADP+ <=> 2-Oxoglutarate + CO2 + NADPH + H+ (R00267, EC 1.1.1.42). Catalysed by isocitrate dehydrogenase: NCF86_03030.
(4) 2-Oxoglutarate + Enzyme N6-(lipoyl)lysine => [Dihydrolipoyllysine-residue succinyltransferase] S-succinyldihydrolipoyllysine. 2-Oxoglutarate + Thiamin diphosphate <=> 3-Carboxy-1-hydroxypropyl-ThPP + CO2 (R00621, EC 1.2.4.2). Catalysed by 2-oxoglutarate dehydrogenase E1 component: NCF86_07310. Then: 3-Carboxy-1-hydroxypropyl-ThPP + Enzyme N6-(lipoyl)lysine <=> [Dihydrolipoyllysine-residue succinyltransferase] S-succinyldihydrolipoyllysine + Thiamin diphosphate (R03316, EC 1.2.4.2). Catalysed by 2-oxoglutarate dehydrogenase E1 component: NCF86_07310. Alternatively: 2-Oxoglutarate + Enzyme N6-(lipoyl)lysine <=> [Dihydrolipoyllysine-residue succinyltransferase] S-succinyldihydrolipoyllysine + CO2 (R01700, EC 1.2.4.2). Catalysed by 2-oxoglutarate dehydrogenase E1 component: NCF86_07310.
(5) [Dihydrolipoyllysine-residue succinyltransferase] S-succinyldihydrolipoyllysine <=> Succinyl-CoA + Enzyme N6-(dihydrolipoyl)lysine. Succinyl-CoA + Enzyme N6-(dihydrolipoyl)lysine <=> CoA + [Dihydrolipoyllysine-residue succinyltransferase] S-succinyldihydrolipoyllysine (R02570, EC 2.3.1.61). Catalysed by 2-oxoglutarate dehydrogenase E2 component (dihydrolipoamide succinyltransferase): odhB (NCF86_07315).
(6) Enzyme N6-(dihydrolipoyl)lysine <=> Enzyme N6-(lipoyl)lysine. Enzyme N6-(dihydrolipoyl)lysine + NAD+ <=> Enzyme N6-(lipoyl)lysine + NADH + H+ (R07618, EC 1.8.1.4). Catalysed by dihydrolipoyl dehydrogenase: lpdA (NCF86_05585), lpdA (NCF86_07325).
* Alternative to steps 4-5: 2-Oxoglutarate <=> Succinyl-CoA. 2 Reduced ferredoxin + Succinyl-CoA + CO2 + 2 H+ <=> 2 Oxidized ferredoxin + 2-Oxoglutarate + CoA (R01197, EC 1.2.7.11, 1.2.7.3). Catalysed by 2-oxoglutarate/2-oxoacid ferredoxin oxidoreductase subunit alpha: NCF86_07130; 2-oxoglutarate/2-oxoacid ferredoxin oxidoreductase subunit beta: NCF86_07125.
(7) Succinyl-CoA <=> Succinate. ATP + Succinate + CoA <=> ADP + Orthophosphate + Succinyl-CoA (R00405, EC 6.2.1.5). Catalysed by succinyl-CoA synthetase alpha subunit: sucD (NCF86_07305); succinyl-CoA synthetase beta subunit: sucC (NCF86_12455).
(8) Succinate <=> Fumarate. Quinone + Succinate <=> Hydroquinone + Fumarate (R02164, EC 1.3.5.1). Catalysed by succinate dehydrogenase flavoprotein subunit: sdhA (NCF86_08540); succinate dehydrogenase iron-sulfur subunit: NCF86_08175; succinate dehydrogenase cytochrome b subunit: sdhC (NCF86_08550); succinate dehydrogenase membrane anchor subunit: sdhD (NCF86_08545).
(9) Fumarate <=> (S)-Malate. (S)-Malate <=> Fumarate + H2O (R01082, EC 4.2.1.2). Catalysed by fumarate hydratase, class I: NCF86_13615; fumarate hydratase, class II: fumC (NCF86_07845).
(10) (S)-Malate <=> Oxaloacetate. (S)-Malate + NAD+ <=> Oxaloacetate + NADH + H+ (R00342, EC 1.1.1.37). Catalysed by malate dehydrogenase: mdh (NCF86_07295), mdh (NCF86_15240).

Pyruvate oxidation, pyruvate => acetyl-CoA (module M00307, complete in this genome):
(1) Pyruvate + Thiamin diphosphate => 2-(alpha-Hydroxyethyl)thiamine diphosphate. Pyruvate + Thiamin diphosphate <=> 2-(alpha-Hydroxyethyl)thiamine diphosphate + CO2 (R00014, EC 1.2.4.1). Catalysed by pyruvate dehydrogenase E1 component subunit alpha: pdhA (NCF86_05835); pyruvate dehydrogenase E1 component subunit beta: NCF86_05830.
(2) 2-(alpha-Hydroxyethyl)thiamine diphosphate + Enzyme N6-(lipoyl)lysine <=> [Dihydrolipoyllysine-residue acetyltransferase] S-acetyldihydrolipoyllysine + Thiamin diphosphate (R03270, EC 1.2.4.1). Catalysed by pyruvate dehydrogenase E1 component subunit alpha: pdhA; pyruvate dehydrogenase E1 component subunit beta: NCF86_05830.
(3) [Dihydrolipoyllysine-residue acetyltransferase] S-acetyldihydrolipoyllysine <=> Acetyl-CoA + Enzyme N6-(dihydrolipoyl)lysine. Acetyl-CoA + Enzyme N6-(dihydrolipoyl)lysine <=> CoA + [Dihydrolipoyllysine-residue acetyltransferase] S-acetyldihydrolipoyllysine (R02569, EC 2.3.1.12). Catalysed by pyruvate dehydrogenase E2 component (dihydrolipoyllysine-residue acetyltransferase): NCF86_05570.
* Alternative to steps 1-3: Pyruvate => Acetyl-CoA. Pyruvate + CoA + NAD+ <=> Acetyl-CoA + CO2 + NADH + H+ (R00209, EC 1.2.1.104). Catalysed by pyruvate dehydrogenase E1 component subunit alpha: pdhA; pyruvate dehydrogenase E1 component subunit beta: NCF86_05830; dihydrolipoyl dehydrogenase: lpdA; pyruvate dehydrogenase E2 component (dihydrolipoyllysine-residue acetyltransferase): NCF86_05570. Alternatively: 2 Reduced ferredoxin + Acetyl-CoA + CO2 + 2 H+ <=> 2 Oxidized ferredoxin + Pyruvate + CoA (R01196, EC 1.2.7.11). Catalysed by 2-oxoglutarate/2-oxoacid ferredoxin oxidoreductase subunit alpha: NCF86_07130; 2-oxoglutarate/2-oxoacid ferredoxin oxidoreductase subunit beta: NCF86_07125.
(4) Enzyme N6-(dihydrolipoyl)lysine <=> Enzyme N6-(lipoyl)lysine. Reaction R07618 (lpdA), as in step 6 of module M00009.

Further reactions:
* Oxaloacetate => Phosphoenolpyruvate. ATP + Oxaloacetate <=> ADP + Phosphoenolpyruvate + CO2 (R00341, EC 4.1.1.49). Catalysed by phosphoenolpyruvate carboxykinase (ATP): NCF86_07630.

Modules complete in this genome:
* Citrate cycle, first carbon oxidation, oxaloacetate => 2-oxoglutarate (M00010)
* Citrate cycle, second carbon oxidation, 2-oxoglutarate => oxaloacetate (M00011)
* Gluconeogenesis, oxaloacetate => fructose-6P (M00003)
* Citrate cycle (TCA cycle, Krebs cycle) (M00009)
* Pyruvate oxidation, pyruvate => acetyl-CoA (M00307)
